Glycerophospholipid metabolism in Thermodesulfovibrio yellowstonii DSM 11347
Subsystem of EMBL GEMs Thermodesulfovibrio yellowstonii DSM 11347, a genome-scale metabolic model of Thermodesulfovibrio yellowstonii DSM 11347. It holds 115 reactions and 13 genes.
The model file names no subsystems; reactions are grouped by the subsystem or pathway that their identifiers have in BiGG, VMH, KEGG or MetaCyc, so a group may be only a fragment of its pathway.

- Dodecanoyl-ACP (n-C12:0ACP) + H+ + Phosphate => Acyl carrier protein + Dodecanoly-phosphate (n-C12:0) in the cytosol. Acyl-(acyl carrier protein):phosphate acyltransferase (C12:0), encoded by YP_002249275.1.
- Dodecanoly-phosphate (n-C12:0) + Glycerol 3-phosphate => 1-dodecanoyl-sn-glycerol 3-phosphate + H+ + Phosphate in the cytosol. Acyl-phosphate:glycerol-3-phosphate acyltransferase (C12:0), encoded by YP_002248070.1.
- 1-dodecanoyl-sn-glycerol 3-phosphate + Dodecanoyl-ACP (n-C12:0ACP) => Acyl carrier protein + 1,2-didodecanoyl-sn-glycerol 3-phosphate in the cytosol. 1-tetradecanoyl-sn-glycerol 3-phosphate O-acyltransferase (n-C12:0) (EC 2.3.1.51), encoded by YP_002248068.1.
- CTP + H+ + 1,2-didodecanoyl-sn-glycerol 3-phosphate => CDP-1,2-didodecanoylglycerol + Diphosphate in the cytosol. CDP-diacylglycerol synthetase (n-C12:0) (EC 2.7.7.41), encoded by YP_002248076.1 or YP_002249676.1.
- CDP-1,2-didodecanoylglycerol + Glycerol 3-phosphate => CMP + H+ + Phosphatidylglycerophosphate (didodecanoyl, n-C12:0) in the cytosol. Phosphatidylglycerol synthase (n-C12:0) (EC 2.7.8.5), encoded by YP_002248071.1 or YP_002248169.1.
- H2O + Phosphatidylglycerophosphate (didodecanoyl, n-C12:0) => Phosphatidylglycerol (didodecanoyl, n-C12:0) + Phosphate in the cytosol. Phosphatidylglycerol phosphate phosphatase (n-C14:0) (EC 3.1.3.27), encoded by YP_002248374.1.
- CDP-1,2-didodecanoylglycerol + L-Serine => CMP + H+ + Phosphatidylserine (didodecanoyl, n-C12:0) in the cytosol. Phosphatidylserine syntase (n-C12:0) (EC 2.7.8.8), encoded by YP_002248493.1.
- H+ + Phosphatidylserine (didodecanoyl, n-C12:0) => CO2 + Phosphatidylethanolamine (didodecanoyl, n-C12:0) in the cytosol. Phosphatidylserine decarboxylase (n-C12:0) (EC 4.1.1.65), encoded by YP_002248494.1.
- H+ + Myristoyl-ACP (n-C14:0ACP) + Phosphate => Acyl carrier protein + Tetradecanoyl-phosphate (n-C14:0) in the cytosol. Acyl-(acyl carrier protein):phosphate acyltransferase (C14:0), encoded by YP_002249275.1.
- Glycerol 3-phosphate + Tetradecanoyl-phosphate (n-C14:0) => 1-tetradecanoyl-sn-glycerol 3-phosphate + H+ + Phosphate in the cytosol. Acyl-phosphate:glycerol-3-phosphate acyltransferase (C14:0), encoded by YP_002248070.1.
- 1-tetradecanoyl-sn-glycerol 3-phosphate + Myristoyl-ACP (n-C14:0ACP) => Acyl carrier protein + 1,2-ditetradecanoyl-sn-glycerol 3-phosphate in the cytosol. 1-tetradecanoyl-sn-glycerol 3-phosphate O-acyltransferase (n-C14:0) (EC 2.3.1.51), encoded by YP_002248068.1.
- CTP + H+ + 1,2-ditetradecanoyl-sn-glycerol 3-phosphate => CDP-1,2-ditetradecanoylglycerol + Diphosphate in the cytosol. CDP-diacylglycerol synthetase (n-C14:0) (EC 2.7.7.41), encoded by YP_002248076.1 or YP_002249676.1.
- CDP-1,2-ditetradecanoylglycerol + Glycerol 3-phosphate => CMP + H+ + Phosphatidylglycerophosphate (ditetradecanoyl, n-C14:0) in the cytosol. Phosphatidylglycerol synthase (n-C14:0), encoded by YP_002248071.1 or YP_002248169.1.
- H2O + Phosphatidylglycerophosphate (ditetradecanoyl, n-C14:0) => Phosphatidylglycerol (ditetradecanoyl, n-C14:0) + Phosphate in the cytosol. Phosphatidylglycerol phosphate phosphatase (n-C14:0), encoded by YP_002248374.1.
- CDP-1,2-ditetradecanoylglycerol + L-Serine => CMP + H+ + Phosphatidylserine (ditetradecanoyl, n-C14:0) in the cytosol. Phosphatidylserine syntase (n-C14:0), encoded by YP_002248493.1.
- H+ + Phosphatidylserine (ditetradecanoyl, n-C14:0) => CO2 + Phosphatidylethanolamine (ditetradecanoyl, n-C14:0) in the cytosol. Phosphatidylserine decarboxylase (n-C14:0), encoded by YP_002248494.1.
- H+ + Phosphate + Cis-tetradec-7-enoyl-[acyl-carrier protein] (n-C14:1) => Acyl carrier protein + Tetradecanoyl-phosphate (n-C14:1) in the cytosol. Acyl-(acyl carrier protein):phosphate acyltransferase (C14:1), encoded by YP_002249275.1.
- Glycerol 3-phosphate + Tetradecanoyl-phosphate (n-C14:1) => 1-tetradec-7-enoyl-sn-glycerol 3-phosphate + H+ + Phosphate in the cytosol. Acyl-phosphate:glycerol-3-phosphate acyltransferase (C14:1), encoded by YP_002248070.1.
- 1-tetradec-7-enoyl-sn-glycerol 3-phosphate + Cis-tetradec-7-enoyl-[acyl-carrier protein] (n-C14:1) => Acyl carrier protein + 1,2-ditetradec-7-enoyl-sn-glycerol 3-phosphate in the cytosol. 1-tetradec-7-enoyl-sn-glycerol 3-phosphate O-acyltransferase (n-C14:1) (EC 2.3.1.51), encoded by YP_002248068.1.
- CTP + H+ + 1,2-ditetradec-7-enoyl-sn-glycerol 3-phosphate => CDP-1,2-ditetradec-7-enoylglycerol + Diphosphate in the cytosol. CDP-diacylglycerol synthetase (n-C14:1) (EC 2.7.7.41), encoded by YP_002248076.1.
- CDP-1,2-ditetradec-7-enoylglycerol + Glycerol 3-phosphate => CMP + H+ + Phosphatidylglycerophosphate (ditetradec-7-enoyl, n-C14:1) in the cytosol. Phosphatidylglycerol synthase (n-C14:1), encoded by YP_002248071.1 or YP_002248169.1.
- H2O + Phosphatidylglycerophosphate (ditetradec-7-enoyl, n-C14:1) => Phosphatidylglycerol (ditetradec-7-enoyl, n-C14:1) + Phosphate in the cytosol. Phosphatidylglycerol phosphate phosphatase (n-C14:1), encoded by YP_002248374.1.
- CDP-1,2-ditetradec-7-enoylglycerol + L-Serine => CMP + H+ + Phosphatidylserine (ditetradec-7-enoyl, n-C14:1) in the cytosol. Phosphatidylserine syntase (n-C14:1), encoded by YP_002248493.1.
- H+ + Phosphatidylserine (ditetradec-7-enoyl, n-C14:1) => CO2 + Phosphatidylethanolamine (ditetradec-7-enoyl, n-C14:1) in the cytosol. Phosphatidylserine decarboxylase (n-C14:1), encoded by YP_002248494.1.
- H+ + Palmitoyl-ACP (n-C16:0ACP) + Phosphate => Acyl carrier protein + Hexadecanoyl-phosphate (n-C16:0) in the cytosol. Acyl-(acyl carrier protein):phosphate acyltransferase (C16:0), encoded by YP_002249275.1.
- Glycerol 3-phosphate + Hexadecanoyl-phosphate (n-C16:0) => 1-hexadecanoyl-sn-glycerol 3-phosphate + H+ + Phosphate in the cytosol. Acyl-phosphate:glycerol-3-phosphate acyltransferase (C16:0), encoded by YP_002248070.1.
- 1-hexadecanoyl-sn-glycerol 3-phosphate + Palmitoyl-ACP (n-C16:0ACP) => Acyl carrier protein + 1,2-dihexadecanoyl-sn-glycerol 3-phosphate in the cytosol. 1-hexadecanoyl-sn-glycerol 3-phosphate O-acyltransferase (n-C16:0) (EC 2.3.1.51), encoded by YP_002248068.1.
- CTP + H+ + 1,2-dihexadecanoyl-sn-glycerol 3-phosphate => CDP-1,2-dihexadecanoylglycerol + Diphosphate in the cytosol. CDP-diacylglycerol synthetase (n-C16:0) (EC 2.7.7.41), encoded by YP_002248076.1 or YP_002249676.1.
- CDP-1,2-dihexadecanoylglycerol + Glycerol 3-phosphate => CMP + H+ + Phosphatidylglycerophosphate (dihexadecanoyl, n-C16:0) in the cytosol. Phosphatidylglycerol synthase (n-C16:0) (EC 2.7.8.5), encoded by YP_002248071.1 or YP_002248169.1.
- H2O + Phosphatidylglycerophosphate (dihexadecanoyl, n-C16:0) => Phosphatidylglycerol (dihexadecanoyl, n-C16:0) + Phosphate in the cytosol. Phosphatidylglycerol phosphate phosphatase (n-C16:0) (EC 3.1.3.27), encoded by YP_002248374.1.
- CDP-1,2-dihexadecanoylglycerol + L-Serine => CMP + H+ + Phosphatidylserine (dihexadecanoyl, n-C16:0) in the cytosol. Phosphatidylserine syntase (n-C16:0) (EC 2.7.8.8), encoded by YP_002248493.1.
- H+ + Phosphatidylserine (dihexadecanoyl, n-C16:0) => CO2 + Phosphatidylethanolamine (dihexadecanoyl, n-C16:0) in the cytosol. Phosphatidylserine decarboxylase (n-C16:0) (EC 4.1.1.65), encoded by YP_002248494.1.
- H+ + Cis-hexadec-9-enoyl-[acyl-carrier protein] (n-C16:1) + Phosphate => Acyl carrier protein + Hexadecanoyl-phosphate (n-C16:1) in the cytosol. Acyl-(acyl carrier protein):phosphate acyltransferase (C16:1), encoded by YP_002249275.1.
- Glycerol 3-phosphate + Hexadecanoyl-phosphate (n-C16:1) => 1-hexadec-9-enoyl-sn-glycerol 3-phosphate + H+ + Phosphate in the cytosol. Acyl-phosphate:glycerol-3-phosphate acyltransferase (C16:1), encoded by YP_002248070.1.
- 1-hexadec-9-enoyl-sn-glycerol 3-phosphate + Cis-hexadec-9-enoyl-[acyl-carrier protein] (n-C16:1) => Acyl carrier protein + 1,2-dihexadec-9-enoyl-sn-glycerol 3-phosphate in the cytosol. 1-hexadec-7-enoyl-sn-glycerol 3-phosphate O-acyltransferase (n-C16:1) (EC 2.3.1.51), encoded by YP_002248068.1.
- CTP + H+ + 1,2-dihexadec-9-enoyl-sn-glycerol 3-phosphate => CDP-1,2-dihexadec-9-enoylglycerol + Diphosphate in the cytosol. CDP-diacylglycerol synthetase (n-C16:1) (EC 2.7.7.41), encoded by YP_002248076.1 or YP_002249676.1.
- CDP-1,2-dihexadec-9-enoylglycerol + Glycerol 3-phosphate => CMP + H+ + Phosphatidylglycerophosphate (dihexadec-9-enoyl, n-C16:1) in the cytosol. Phosphatidylglycerol synthase (n-C16:1) (EC 2.7.8.5), encoded by YP_002248071.1 or YP_002248169.1.
- H2O + Phosphatidylglycerophosphate (dihexadec-9-enoyl, n-C16:1) => Phosphatidylglycerol (dihexadec-9-enoyl, n-C16:1) + Phosphate in the cytosol. Phosphatidylglycerol phosphate phosphatase (n-C16:1) (EC 3.1.3.27), encoded by YP_002248374.1.
- CDP-1,2-dihexadec-9-enoylglycerol + L-Serine => CMP + H+ + Phosphatidylserine (dihexadec-9-enoyl, n-C16:1) in the cytosol. Phosphatidylserine syntase (n-C16:1) (EC 2.7.8.8), encoded by YP_002248493.1.
- H+ + Phosphatidylserine (dihexadec-9-enoyl, n-C16:1) => CO2 + Phosphatidylethanolamine (dihexadec-9enoyl, n-C16:1) in the cytosol. Phosphatidylserine decarboxylase (n-C16:1) (EC 4.1.1.65), encoded by YP_002248494.1.
- H+ + Octadecanoyl-ACP (n-C18:0ACP) + Phosphate => Acyl carrier protein + Octadecanoyl-phosphate (n-C18:0) in the cytosol. Acyl-(acyl carrier protein):phosphate acyltransferase (C18:0), encoded by YP_002249275.1.
- Glycerol 3-phosphate + Octadecanoyl-phosphate (n-C18:0) => 1-octadecanoyl-sn-glycerol 3-phosphate + H+ + Phosphate in the cytosol. Acyl-phosphate:glycerol-3-phosphate acyltransferase (C18:0), encoded by YP_002248070.1.
- 1-octadecanoyl-sn-glycerol 3-phosphate + Octadecanoyl-ACP (n-C18:0ACP) => Acyl carrier protein + 1,2-dioctadecanoyl-sn-glycerol 3-phosphate in the cytosol. 1-octadecanoyl-sn-glycerol 3-phosphate O-acyltransferase (n-C18:0) (EC 2.3.1.51), encoded by YP_002248068.1.
- CTP + H+ + 1,2-dioctadecanoyl-sn-glycerol 3-phosphate => CDP-1,2-dioctadecanoylglycerol + Diphosphate in the cytosol. CDP-diacylglycerol synthetase (n-C18:0) (EC 2.7.7.41), encoded by YP_002248076.1 or YP_002249676.1.
- CDP-1,2-dioctadecanoylglycerol + Glycerol 3-phosphate => CMP + H+ + Phosphatidylglycerophosphate (dioctadecanoyl, n-C18:0) in the cytosol. Phosphatidylglycerol synthase (n-C18:0) (EC 2.7.8.5), encoded by YP_002248071.1 or YP_002248169.1.
- H2O + Phosphatidylglycerophosphate (dioctadecanoyl, n-C18:0) => Phosphatidylglycerol (dioctadecanoyl, n-C18:0) + Phosphate in the cytosol. Phosphatidylglycerol phosphate phosphatase (n-C18:0) (EC 3.1.3.27), encoded by YP_002248374.1.
- CDP-1,2-dioctadecanoylglycerol + L-Serine => CMP + H+ + Phosphatidylserine (dioctadecanoyl, n-C18:0) in the cytosol. Phosphatidylserine syntase (n-C18:0) (EC 2.7.8.8), encoded by YP_002248493.1.
- H+ + Phosphatidylserine (dioctadecanoyl, n-C18:0) => CO2 + Phosphatidylethanolamine (dioctadecanoyl, n-C18:0) in the cytosol. Phosphatidylserine decarboxylase (n-C18:0) (EC 4.1.1.65), encoded by YP_002248494.1.
- H+ + Cis-octadec-11-enoyl-[acyl-carrier protein] (n-C18:1) + Phosphate => Acyl carrier protein + Octadecanoyl-phosphate (n-C18:1) in the cytosol. Acyl-(acyl carrier protein):phosphate acyltransferase (C18:1), encoded by YP_002249275.1.
- Glycerol 3-phosphate + Octadecanoyl-phosphate (n-C18:1) => 1-octadec-11-enoyl-sn-glycerol 3-phosphate + H+ + Phosphate in the cytosol. Acyl-phosphate:glycerol-3-phosphate acyltransferase (C18:1), encoded by YP_002248070.1.
- 1-octadec-11-enoyl-sn-glycerol 3-phosphate + Cis-octadec-11-enoyl-[acyl-carrier protein] (n-C18:1) => Acyl carrier protein + 1,2-dioctadec-11-enoyl-sn-glycerol 3-phosphate in the cytosol. 1-octadec-7-enoyl-sn-glycerol 3-phosphate O-acyltransferase (n-C18:1) (EC 2.3.1.51), encoded by YP_002248068.1.
- CTP + H+ + 1,2-dioctadec-11-enoyl-sn-glycerol 3-phosphate => CDP-1,2-dioctadec-11-enoylglycerol + Diphosphate in the cytosol. CDP-diacylglycerol synthetase (n-C18:1) (EC 2.7.7.41), encoded by YP_002248076.1 or YP_002249676.1.
- CDP-1,2-dioctadec-11-enoylglycerol + Glycerol 3-phosphate => CMP + H+ + Phosphatidylglycerophosphate (dioctadec-11-enoyl, n-C18:1) in the cytosol. Phosphatidylglycerol synthase (n-C18:1) (EC 2.7.8.5), encoded by YP_002248071.1 or YP_002248169.1.
- H2O + Phosphatidylglycerophosphate (dioctadec-11-enoyl, n-C18:1) => Phosphatidylglycerol (dioctadec-11-enoyl, n-C18:1) + Phosphate in the cytosol. Phosphatidylglycerol phosphate phosphatase (n-C18:1) (EC 3.1.3.27), encoded by YP_002248374.1.
- CDP-1,2-dioctadec-11-enoylglycerol + L-Serine => CMP + H+ + Phosphatidylserine (dioctadec-11-enoyl, n-C18:1) in the cytosol. Phosphatidylserine syntase (n-C18:1) (EC 2.7.8.8), encoded by YP_002248493.1.
- H+ + Phosphatidylserine (dioctadec-11-enoyl, n-C18:1) => CO2 + Phosphatidylethanolamine (dioctadec-11-enoyl, n-C18:1) in the cytosol. Phosphatidylserine decarboxylase (n-C18:1) (EC 4.1.1.65), encoded by YP_002248494.1.
- 1,2-Diacyl-sn-glycerol (didodecanoyl, n-C12:0) + ATP => ADP + H+ + 1,2-didodecanoyl-sn-glycerol 3-phosphate in the cytosol. Diacylglycerol kinase (n-C12:0), encoded by YP_002248652.1.
- 1,2-Diacyl-sn-glycerol (ditetradecanoyl, n-C14:0) + ATP => ADP + H+ + 1,2-ditetradecanoyl-sn-glycerol 3-phosphate in the cytosol. Diacylglycerol kinase (n-C14:0), encoded by YP_002248652.1.
- 1,2-Diacyl-sn-glycerol (ditetradec-7-enoyl, n-C14:1) + ATP => ADP + H+ + 1,2-ditetradec-7-enoyl-sn-glycerol 3-phosphate in the cytosol. Diacylglycerol kinase (n-C14:1), encoded by YP_002248652.1.
- 1,2-Diacyl-sn-glycerol (dihexadecanoyl, n-C16:0) + ATP => ADP + H+ + 1,2-dihexadecanoyl-sn-glycerol 3-phosphate in the cytosol. Diacylglycerol kinase (n-C16:0) (EC 2.7.1.107), encoded by YP_002248652.1.
- 1,2-Diacyl-sn-glycerol (dihexadec-9-enoyl, n-C16:1) + ATP => ADP + H+ + 1,2-dihexadec-9-enoyl-sn-glycerol 3-phosphate in the cytosol. Diacylglycerol kinase (n-C16:1), encoded by YP_002248652.1.
- 1,2-Diacyl-sn-glycerol (dioctadecanoyl, n-C18:0) + ATP => ADP + H+ + 1,2-dioctadecanoyl-sn-glycerol 3-phosphate in the cytosol. Diacylglycerol kinase (n-C18:0), encoded by YP_002248652.1.
- 1,2-Diacyl-sn-glycerol (dioctadec-11-enoyl, n-C18:1) + ATP => ADP + H+ + 1,2-dioctadec-11-enoyl-sn-glycerol 3-phosphate in the cytosol. Diacylglycerol kinase (n-C18:1), encoded by YP_002248652.1.
- 2-hexadecanoyl-sn-glycerol 3-phosphate + H2O => Glycerol 3-phosphate + 2 H+ + Hexadecanoate (n-C16:0) in the cytosol. Lysophospholipase L2 (2-acylglycerophosphotidate, n-C16:0) (EC 3.1.1.5), no gene assigned.
- Glycerol 3-phosphate + Palmitoyl-ACP (n-C16:0ACP) => 1-hexadecanoyl-sn-glycerol 3-phosphate + Acyl carrier protein in the cytosol. Glycerol-3-phosphate acyltransferase (C16:0) (EC 2.3.1.15), encoded by YP_002248070.1.
- Glycerol 3-phosphate + Octadecanoyl-ACP (n-C18:0ACP) => 1-octadecanoyl-sn-glycerol 3-phosphate + Acyl carrier protein in the cytosol. Glycerol-3-phosphate acyltransferase (C18:0) (EC 2.3.1.15), encoded by YP_002248070.1.
- Glycerol 3-phosphate + Cis-octadec-11-enoyl-[acyl-carrier protein] (n-C18:1) => 1-octadec-11-enoyl-sn-glycerol 3-phosphate + Acyl carrier protein in the cytosol. Glycerol-3-phosphate acyltransferase (C18:1) (EC 2.3.1.15), encoded by YP_002248070.1.
- Glycerol 3-phosphate + NAD+ <=> Dihydroxyacetone phosphate + H+ + NADH in the cytosol. Glycerol-3-phosphate dehydrogenase (NAD) (EC 1.1.1.94), encoded by YP_002248424.1 or YP_002249751.1.
- 2-octadecanoyl-sn-glycerol 3-phosphate + H2O => Glycerol 3-phosphate + 2 H+ + Octadecanoate (n-C18:0) in the cytosol. Lysophospholipase L2 (2-acylglycerophosphotidate, n-C18:0) (EC 3.1.1.5), no gene assigned.
- 2-octadec-11-enoyl-sn-glycerol 3-phosphate + H2O => Glycerol 3-phosphate + 2 H+ + Octadecenoate (n-C18:1) in the cytosol. Lysophospholipase L2 (2-acylglycerophosphotidate, n-C18:1), no gene assigned.
- 2-Acyl-sn-glycero-3-phosphoethanolamine (n-C14:1) + H2O => Sn-Glycero-3-phosphoethanolamine + H+ + Tetradecenoate (n-C14:1) in the cytosol. Lysophospholipase L2 (2-acylglycerophosphoethanolamine, n-C14:1), no gene assigned.
- Sn-Glycero-3-phosphoethanolamine + H2O => Ethanolamine + Glycerol 3-phosphate + H+ in the cytosol. Glycerophosphodiester phosphodiesterase (Glycerophosphoethanolamine) (EC 3.1.4.46), no gene assigned.
- 2-Acyl-sn-glycero-3-phosphoglycerol (n-C16:1) + H2O => Glycerophosphoglycerol + H+ + Hexadecenoate (n-C16:1) in the cytosol. Lysophospholipase L2 (2-acylglycerophosphoglycerol, n-C16:1), no gene assigned.
- Glycerophosphoglycerol + H2O => Glycerol + Glycerol 3-phosphate + H+ in the cytosol. Glycerophosphodiester phosphodiesterase (Glycerophosphoglycerol) (EC 3.1.4.46), no gene assigned.
- H2O + 1,2-dihexadec-9-enoyl-sn-glycerol 3-phosphate => 1,2-Diacyl-sn-glycerol (dihexadec-9-enoyl, n-C16:1) + Phosphate in the periplasm. Phosphatidate phosphatase (periplasmic, n-C16:1), no gene assigned.
- H2O + Phosphatidylglycerophosphate (didodecanoyl, n-C12:0) => Phosphatidylglycerol (didodecanoyl, n-C12:0) + Phosphate in the periplasm. Phosphatidylglycerol phosphate phosphatase (periplasm, n-C14:0) (EC 3.1.3.27), encoded by YP_002248374.1.
- 2 Phosphatidylglycerol (didodecanoyl, n-C12:0) <=> Cardiolipin (tetradodecanoyl, n-C12:0) + Glycerol in the periplasm. Cardiolipin synthase (periplasmic, n-C12:0), no gene assigned.
- Cardiolipin (tetradodecanoyl, n-C12:0) + H2O => H+ + 1,2-didodecanoyl-sn-glycerol 3-phosphate + Phosphatidylglycerol (didodecanoyl, n-C12:0) in the periplasm. Cardiolipin hydrolase (periplasm, n-C12:0), no gene assigned.
- H2O + 1,2-didodecanoyl-sn-glycerol 3-phosphate => 1,2-Diacyl-sn-glycerol (didodecanoyl, n-C12:0) + Phosphate in the periplasm. Phosphatidate phosphatase (periplasmic, n-C12:0), no gene assigned.
- 2 Phosphatidylglycerol (ditetradecanoyl, n-C14:0) <=> Cardiolipin (tetratetradecanoyl, n-C14:0) + Glycerol in the periplasm. Cardiolipin synthase (periplasmic, n-C14:0), no gene assigned.
- Cardiolipin (tetratetradecanoyl, n-C14:0) + H2O => H+ + 1,2-ditetradecanoyl-sn-glycerol 3-phosphate + Phosphatidylglycerol (ditetradecanoyl, n-C14:0) in the periplasm. Cardiolipin hydrolase (periplasm, n-C14:0), no gene assigned.
- H2O + 1,2-ditetradecanoyl-sn-glycerol 3-phosphate => 1,2-Diacyl-sn-glycerol (ditetradecanoyl, n-C14:0) + Phosphate in the periplasm. Phosphatidate phosphatase (periplasmic, n-C14:0), no gene assigned.
- 2 Phosphatidylglycerol (ditetradec-7-enoyl, n-C14:1) <=> Cardiolipin (tetratetradec-7-enoyl, n-C14:1) + Glycerol in the periplasm. Cardiolipin synthase (periplasmic, n-C14:1), no gene assigned.
- Cardiolipin (tetratetradec-7-enoyl, n-C14:1) + H2O => H+ + 1,2-ditetradec-7-enoyl-sn-glycerol 3-phosphate + Phosphatidylglycerol (ditetradec-7-enoyl, n-C14:1) in the periplasm. Cardiolipin hydrolase (periplasm, n-C14:1), no gene assigned.
- H2O + 1,2-ditetradec-7-enoyl-sn-glycerol 3-phosphate => 1,2-Diacyl-sn-glycerol (ditetradec-7-enoyl, n-C14:1) + Phosphate in the periplasm. Phosphatidate phosphatase (periplasmic, n-C14:1), no gene assigned.
- 2 Phosphatidylglycerol (dihexadecanoyl, n-C16:0) <=> Cardiolipin (tetrahexadecanoyl, n-C16:0) + Glycerol in the periplasm. Cardiolipin synthase (periplasmic, n-C16:0), no gene assigned.
- Cardiolipin (tetrahexadecanoyl, n-C16:0) + H2O => H+ + 1,2-dihexadecanoyl-sn-glycerol 3-phosphate + Phosphatidylglycerol (dihexadecanoyl, n-C16:0) in the periplasm. Cardiolipin hydrolase (periplasm, n-C16:0), no gene assigned.
- H2O + 1,2-dihexadecanoyl-sn-glycerol 3-phosphate => 1,2-Diacyl-sn-glycerol (dihexadecanoyl, n-C16:0) + Phosphate in the periplasm. Phosphatidate phosphatase (periplasmic, n-C16:0) (EC 3.1.3.4), no gene assigned.
- H2O + 1,2-dihexadecanoyl-sn-glycerol 3-phosphate => 2-hexadecanoyl-sn-glycerol 3-phosphate + Hexadecanoate (n-C16:0) in the periplasm. Phospholipase A1 (phosphatidate, n-C16:0) (periplasm) (EC 3.1.1.32), no gene assigned.
- 2 Phosphatidylglycerol (dioctadecanoyl, n-C18:0) <=> Cardiolipin (tetraoctadecanoyl, n-C18:0) + Glycerol in the periplasm. Cardiolipin synthase (periplasmic, n-C18:0), no gene assigned.
- Cardiolipin (tetraoctadecanoyl, n-C18:0) + H2O => H+ + 1,2-dioctadecanoyl-sn-glycerol 3-phosphate + Phosphatidylglycerol (dioctadecanoyl, n-C18:0) in the periplasm. Cardiolipin hydrolase (periplasm, n-C18:0), no gene assigned.
- H2O + 1,2-dioctadecanoyl-sn-glycerol 3-phosphate => 1,2-Diacyl-sn-glycerol (dioctadecanoyl, n-C18:0) + Phosphate in the periplasm. Phosphatidate phosphatase (periplasmic, n-C18:0), no gene assigned.
- H2O + 1,2-dioctadecanoyl-sn-glycerol 3-phosphate => 2-octadecanoyl-sn-glycerol 3-phosphate + Octadecanoate (n-C18:0) in the periplasm. Phospholipase A1 (phosphatidate, n-C18:0) (periplasm) (EC 3.1.1.32), no gene assigned.
- 2 Phosphatidylglycerol (dioctadec-11-enoyl, n-C18:1) <=> Cardiolipin (tetraoctadec-11-enoyl, n-C18:1) + Glycerol in the periplasm. Cardiolipin synthase (periplasmic, n-C18:1), no gene assigned.
- Cardiolipin (tetraoctadec-11-enoyl, n-C18:1) + H2O => H+ + 1,2-dioctadec-11-enoyl-sn-glycerol 3-phosphate + Phosphatidylglycerol (dioctadec-11-enoyl, n-C18:1) in the periplasm. Cardiolipin hydrolase (periplasm, n-C18:1), no gene assigned.
- H2O + 1,2-dioctadec-11-enoyl-sn-glycerol 3-phosphate => 1,2-Diacyl-sn-glycerol (dioctadec-11-enoyl, n-C18:1) + Phosphate in the periplasm. Phosphatidate phosphatase (periplasmic, n-C18:1), no gene assigned.
- H2O + 1,2-dioctadec-11-enoyl-sn-glycerol 3-phosphate => 2-octadec-11-enoyl-sn-glycerol 3-phosphate + Octadecenoate (n-C18:1) in the periplasm. Phospholipase A1 (phosphatidate, n-C18:1) (periplasm), no gene assigned.
- H2O + Phosphatidylglycerophosphate (ditetradecanoyl, n-C14:0) => Phosphatidylglycerol (ditetradecanoyl, n-C14:0) + Phosphate in the periplasm. Phosphatidylglycerol phosphate phosphatase (periplasm, n-C14:0), encoded by YP_002248374.1.
- H2O + Phosphatidylglycerophosphate (ditetradec-7-enoyl, n-C14:1) => Phosphatidylglycerol (ditetradec-7-enoyl, n-C14:1) + Phosphate in the periplasm. Phosphatidylglycerol phosphate phosphatase (periplasm, n-C14:1), encoded by YP_002248374.1.
- H2O + Phosphatidylglycerophosphate (dihexadecanoyl, n-C16:0) => Phosphatidylglycerol (dihexadecanoyl, n-C16:0) + Phosphate in the periplasm. Phosphatidylglycerol phosphate phosphatase (periplasm, n-C16:0) (EC 3.1.3.27), encoded by YP_002248374.1.
- H2O + Phosphatidylglycerophosphate (dihexadec-9-enoyl, n-C16:1) => Phosphatidylglycerol (dihexadec-9-enoyl, n-C16:1) + Phosphate in the periplasm. Phosphatidylglycerol phosphate phosphatase (periplasm, n-C16:1) (EC 3.1.3.27), encoded by YP_002248374.1.
- H2O + Phosphatidylglycerol (dihexadec-9-enoyl, n-C16:1) => 2-Acyl-sn-glycero-3-phosphoglycerol (n-C16:1) + H+ + Hexadecenoate (n-C16:1) in the periplasm. Phospholipase A1 (phosphatidylglycerol, n-C16:1) (periplasm), no gene assigned.
- H2O + Phosphatidylglycerol (dihexadec-9-enoyl, n-C16:1) => 1-Acyl-sn-glycero-3-phosphoglycerol (n-C16:1) + H+ + Hexadecenoate (n-C16:1) in the periplasm. Phospholipase A2 (phosphatidylglycerol, n-C16:1) (periplasm), no gene assigned.
- 1-Acyl-sn-glycero-3-phosphoglycerol (n-C16:1) + H2O => Glycerophosphoglycerol + H+ + Hexadecenoate (n-C16:1) in the periplasm. Lysophospholipase L1 (2-acylglycerophosphoglycerol, n-C16:1) (periplasm), no gene assigned.
- H2O + Phosphatidylglycerophosphate (dioctadecanoyl, n-C18:0) => Phosphatidylglycerol (dioctadecanoyl, n-C18:0) + Phosphate in the periplasm. Phosphatidylglycerol phosphate phosphatase (periplasm, n-C18:0) (EC 3.1.3.27), encoded by YP_002248374.1.
- H2O + Phosphatidylglycerophosphate (dioctadec-11-enoyl, n-C18:1) => Phosphatidylglycerol (dioctadec-11-enoyl, n-C18:1) + Phosphate in the periplasm. Phosphatidylglycerol phosphate phosphatase (periplasm, n-C18:1) (EC 3.1.3.27), encoded by YP_002248374.1.
- H2O + Phosphatidylethanolamine (ditetradec-7-enoyl, n-C14:1) => 2-Acyl-sn-glycero-3-phosphoethanolamine (n-C14:1) + H+ + Tetradecenoate (n-C14:1) in the periplasm. Phospholipase A1 (phosphatidylethanolamine, n-C14:1) (periplasm), no gene assigned.
- H2O + Phosphatidylethanolamine (didodecanoyl, n-C12:0) => 1-Acyl-sn-glycero-3-phosphoethanolamine (n-C12:0) + Dodecanoate (n-C12:0) + H+ in the periplasm. Phospholipase A2 (phosphatidylethanolamine, n-C12:0) (periplasm), no gene assigned.
- 1-Acyl-sn-glycero-3-phosphoethanolamine (n-C12:0) + H2O => Dodecanoate (n-C12:0) + Sn-Glycero-3-phosphoethanolamine + H+ in the periplasm. Lysophospholipase L1 (2-acylglycerophosphoethanolamine, n-C12:0) (periplasm), no gene assigned.
- H2O + Phosphatidylethanolamine (ditetradecanoyl, n-C14:0) => 1-Acyl-sn-glycero-3-phosphoethanolamine (n-C14:0) + H+ + Tetradecanoate (n-C14:0) in the periplasm. Phospholipase A2 (phosphatidylethanolamine, n-C14:0) (periplasm), no gene assigned.
- 1-Acyl-sn-glycero-3-phosphoethanolamine (n-C14:0) + H2O => Sn-Glycero-3-phosphoethanolamine + H+ + Tetradecanoate (n-C14:0) in the periplasm. Lysophospholipase L1 (2-acylglycerophosphoethanolamine, n-C14:0) (periplasm), no gene assigned.
- H2O + Phosphatidylethanolamine (dihexadecanoyl, n-C16:0) => 1-Acyl-sn-glycero-3-phosphoethanolamine (n-C16:0) + H+ + Hexadecanoate (n-C16:0) in the periplasm. Phospholipase A2 (phosphatidylethanolamine, n-C16:0) (periplasm), no gene assigned.
- 1-Acyl-sn-glycero-3-phosphoethanolamine (n-C16:0) + H2O => Sn-Glycero-3-phosphoethanolamine + H+ + Hexadecanoate (n-C16:0) in the periplasm. Lysophospholipase L1 (2-acylglycerophosphoethanolamine, n-C16:0) (periplasm), no gene assigned.
- H2O + Phosphatidylethanolamine (dioctadecanoyl, n-C18:0) => 1-Acyl-sn-glycero-3-phosphoethanolamine (n-C18:0) + H+ + Octadecanoate (n-C18:0) in the periplasm. Phospholipase A2 (phosphatidylethanolamine, n-C18:0) (periplasm), no gene assigned.
- 1-Acyl-sn-glycero-3-phosphoethanolamine (n-C18:0) + H2O => Sn-Glycero-3-phosphoethanolamine + H+ + Octadecanoate (n-C18:0) in the periplasm. Lysophospholipase L1 (2-acylglycerophosphoethanolamine, n-C18:0) (periplasm), no gene assigned.